Organism: Dyella marensis. Proteins placed by automatic annotation (unreviewed entries).

Sub-pathway: sulfite from sulfate
Step 1 of 3: sulfate adenylyltransferase (EC 2.7.7.4). Genes: cysD (SAMN02799615_02572, A0A1I2GBU0)
  sulfate + ATP + H(+) = adenosine 5'-phosphosulfate + diphosphate [RHEA:18133]
Step 1 of 3: sulfate adenylyltransferase (EC 2.7.7.4); adenylyl-sulfate kinase (EC 2.7.1.25). Genes: cysC (SAMN02799615_00386, A0A1I1XUM0), cysN (SAMN02799615_02573, A0A1I2GBU6)
  sulfate + ATP + H(+) = adenosine 5'-phosphosulfate + diphosphate [RHEA:18133]
  adenosine 5'-phosphosulfate + ATP = 3'-phosphoadenylyl sulfate + ADP + H(+) [RHEA:24152]
Step 3 of 3: phosphoadenylyl-sulfate reductase (thioredoxin) (EC 1.8.4.8). Genes: cysH (SAMN02799615_00387, A0A1I1XUM5)
  [thioredoxin]-disulfide + sulfite + adenosine 3',5'-bisphosphate + 2 H(+) = [thioredoxin]-dithiol + 3'-phosphoadenylyl sulfate [RHEA:11724]

Sub-pathway: hydrogen sulfide from sulfite (NADPH route)
Step 1 of 1: assimilatory sulfite reductase (NADPH) (EC 1.8.1.2). Genes: SAMN02799615_00389 (A0A1I1XUW8), cysI (SAMN02799615_00388, A0A1I1XZ51)
  hydrogen sulfide + 3 NADP(+) + 3 H2O = sulfite + 3 NADPH + 4 H(+) [RHEA:13801]

Pathway: hydrogen sulfide biosynthesis (sulfur metabolism) in Dyella marensis.
